Glycosaminoglycan degradation in Culex quinquefasciatus
Subsystem of Path2Models BMID000000141277, a genome-scale metabolic model of Culex quinquefasciatus. It holds 15 reactions and 15 genes.
The model assigns no subsystems; reactions are grouped by the KEGG pathway of their KEGG reaction, so a group may be only a fragment of its pathway. Arrows are two-way because the pipeline did not curate directions.

reaction | equation | compartment | EC | gene rule | PMID
MNXR17583_i: L-iduronate-2-sulfate 2-sulfohydrolase | H2O + MNXM9303 <-> sulfate + MNXM9320 | intracellular | 3.1.6.13 | CpipJ_CPIJ004938 | -
MNXR60522_i | H2O + MNXM9320 <-> α-L-iduronate + MNXM7898 | intracellular | 3.2.1.76 | CpipJ_CPIJ014499 | -
MNXR60523_i | H2O + MNXM7898 <-> MNXM9321 + N-Acetylgalactosamine 4-sulfate | intracellular | 3.2.1.35 | CpipJ_CPIJ019980 | -
MNXR17586_i | H2O + MNXM9283 <-> N-Acetylgalactosamine + MNXM9321 | intracellular | 3.2.1.35 | CpipJ_CPIJ019980 | -
MNXR60521_i | H2O + MNXM9323 <-> α-L-iduronate + MNXM9281 | intracellular | 3.2.1.76 | CpipJ_CPIJ014499 | -
MNXR17576_i | H2O + MNXM9281 <-> sulfate + MNXM9287 | intracellular | 3.10.1.1 | CpipJ_CPIJ010201 | -
MNXR17577_i: acetyl_CoA_heparan_alpha_D_glucosaminide_N_acetyltransferase | CoA + MNXM9324 <-> acetyl-CoA(4-) + MNXM9287 | intracellular | 2.3.1.78 | CpipJ_CPIJ000061 | -
MNXR17570_i: N-acetyl-D-glucosamine-6-sulfate 6-sulfohydrolase | H2O + MNXM7904 <-> sulfate + MNXM9280 | intracellular | 3.1.6.14 | CpipJ_CPIJ000745 | -
MNXR17571_i: R07809_c | H2O + MNXM9280 <-> N-acetyl-D-galactosamine + MNXM9325 | intracellular | 3.2.1.52 | CpipJ_CPIJ001041 or CpipJ_CPIJ008768 or CpipJ_CPIJ013476 or CpipJ_CPIJ016910 or CpipJ_CPIJ016911 | -
MNXR17572_i: R07810_c | H2O + MNXM7904 <-> N-acetyl-D-galactosamine + MNXM9325 | intracellular | 3.2.1.52 | CpipJ_CPIJ001041 or CpipJ_CPIJ008768 or CpipJ_CPIJ013476 or CpipJ_CPIJ016910 or CpipJ_CPIJ016911 | -
MNXR17574_i: L-iduronate-2-sulfate 2-sulfohydrolase | H2O + MNXM9267 <-> sulfate + MNXM9323 | intracellular | 3.1.6.13 | CpipJ_CPIJ004938 | -
MNXR17581_i: N-acetyl-D-glucosamine-6-sulfate 6-sulfohydrolase | H2O + MNXM9322 <-> MNXM13374 + sulfate | intracellular | 3.1.6.14 | CpipJ_CPIJ000745 | -
MNXR36464_i: R07807_c | H2O + MNXM9338 <-> MNXM7904 + D-galactopyranose | intracellular | 3.2.1.23 | CpipJ_CPIJ003336 or CpipJ_CPIJ003338 | -
MNXR17578_i: R07816_c | H2O + MNXM9324 <-> N-acetyl-D-glucosamine + MNXM9329 | intracellular | 3.2.1.50 | CpipJ_CPIJ015627 | -
MNXR17580_i | H2O + MNXM9339 <-> D-glucopyranuronate + MNXM9322 | intracellular | 3.2.1.31 | CpipJ_CPIJ001433 | -